L-methionine biosynthesis via de novo pathway in Paracoccidioides brasiliensis

Class: Amino-acid biosynthesis. Proteins placed by automatic annotation (unreviewed entries).

Sub-pathway: L-homoserine from L-aspartate
Step 2 of 3: aspartate-semialdehyde dehydrogenase (EC 1.2.1.11). Genes: PADG_08376 (C1GLY5)
  L-aspartate 4-semialdehyde + phosphate + NADP(+) = 4-phospho-L-aspartate + NADPH + H(+) [RHEA:24284]

Not placed at a step:
Other members. Genes: PADG_08328 (C1GLT7)
